1,6-anhydro-N-acetylmuramate degradation in Mannheimia pernigra

Class: Amino-sugar metabolism. Proteins placed by automatic annotation (unreviewed entries).

Member: anhydro-N-acetylmuramic acid kinase (EC 2.7.1.170). Genes: anmK (HV559_06060, A0A7D5DWQ9)
  1,6-anhydro-N-acetyl-beta-muramate + ATP + H2O = N-acetyl-D-muramate 6-phosphate + ADP + H(+) [RHEA:24952]
Member: N-acetylmuramic acid 6-phosphate etherase (EC 4.2.1.126). Genes: murQ (HV559_06065, A0A7H8UVD6)
  N-acetyl-D-muramate 6-phosphate + H2O = N-acetyl-D-glucosamine 6-phosphate + (R)-lactate [RHEA:26410]
